Peptidoglycan biosynthesis in Acinetobacter beijerinckii CIP 110307

Class: Cell wall biogenesis. Proteins placed by automatic annotation (unreviewed entries).

Member: D-alanine--D-alanine ligase (EC 6.3.2.4). Genes: ddl (F933_01650, N9EAD0)
  2 D-alanine + ATP = D-alanyl-D-alanine + ADP + phosphate + H(+) [RHEA:11224]
Member: UDP-N-acetylmuramate dehydrogenase (EC 1.3.1.98). Genes: murB (F933_02680, N9FI28)
  UDP-N-acetyl-alpha-D-muramate + NADP(+) = UDP-N-acetyl-3-O-(1-carboxyvinyl)-alpha-D-glucosamine + NADPH + H(+) [RHEA:12248]
Member: glutamate racemase (EC 5.1.1.3). Genes: murI (F933_02228, N9E8F6)
  L-glutamate = D-glutamate [RHEA:12813]
Member: UDP-N-acetylmuramoyl-L-alanine--D-glutamate ligase (EC 6.3.2.9). Genes: murD (F933_02096, N9E7C2)
  UDP-N-acetyl-alpha-D-muramoyl-L-alanine + D-glutamate + ATP = UDP-N-acetyl-alpha-D-muramoyl-L-alanyl-D-glutamate + ADP + phosphate + H(+) [RHEA:16429]
Member: UDP-N-acetylglucosamine 1-carboxyvinyltransferase (EC 2.5.1.7). Genes: murA (F933_00335, N9FNW1)
  phosphoenolpyruvate + UDP-N-acetyl-alpha-D-glucosamine = UDP-N-acetyl-3-O-(1-carboxyvinyl)-alpha-D-glucosamine + phosphate [RHEA:18681]
Member: UDP-N-acetylmuramate--L-alanine ligase (EC 6.3.2.8). Genes: murC (F933_01651, N9E9R8)
  UDP-N-acetyl-alpha-D-muramate + L-alanine + ATP = UDP-N-acetyl-alpha-D-muramoyl-L-alanine + ADP + phosphate + H(+) [RHEA:23372]
Member: UDP-N-acetylmuramoyl-L-alanyl-D-glutamate--2,6-diaminopimelate ligase (EC 6.3.2.13). Genes: murE (F933_01510, N9FID7)
  UDP-N-acetyl-alpha-D-muramoyl-L-alanyl-D-glutamate + meso-2,6-diaminopimelate + ATP = UDP-N-acetyl-alpha-D-muramoyl-L-alanyl-gamma-D-glutamyl-meso-2,6-diaminopimelate + ADP + phosphate + H(+) [RHEA:23676]
Member: peptidoglycan glycosyltransferase (EC 2.4.99.28). Genes: ftsW (F933_02097, N9FNE4), F933_01506 (N9FQ55), mrdB (F933_00744, N9FRW9), F933_00815 (N9FS34), mtgA (F933_03215, U3H195)
  [GlcNAc-(1->4)-Mur2Ac(oyl-L-Ala-gamma-D-Glu-L-Lys-D-Ala-D-Ala)](n)-di-trans,octa-cis-undecaprenyl diphosphate + beta-D-GlcNAc-(1->4)-Mur2Ac(oyl-L-Ala-gamma-D-Glu-L-Lys-D-Ala-D-Ala)-di-trans,octa-cis-undecaprenyl diphosphate = [GlcNAc-(1->4)-Mur2Ac(oyl-L-Ala-gamma-D-Glu-L-Lys-D-Ala-D-Ala)](n+1)-di-trans,octa-cis-undecaprenyl diphosphate + di-trans,octa-cis-undecaprenyl diphosphate + H(+) [RHEA:23708]
Member: UDP-N-acetylmuramoyl-tripeptide--D-alanyl-D-alanine ligase (EC 6.3.2.10). Genes: murF (F933_01509, N9FQG1)
  D-alanyl-D-alanine + UDP-N-acetyl-alpha-D-muramoyl-L-alanyl-gamma-D-glutamyl-meso-2,6-diaminopimelate + ATP = UDP-N-acetyl-alpha-D-muramoyl-L-alanyl-gamma-D-glutamyl-meso-2,6-diaminopimeloyl-D-alanyl-D-alanine + ADP + phosphate + H(+) [RHEA:28374]
Member: phospho-N-acetylmuramoyl-pentapeptide-transferase (EC 2.7.8.13). Genes: mraY (F933_01508, N9E9F8)
  UDP-N-acetyl-alpha-D-muramoyl-L-alanyl-gamma-D-glutamyl-meso-2,6-diaminopimeloyl-D-alanyl-D-alanine + di-trans,octa-cis-undecaprenyl phosphate = di-trans,octa-cis-undecaprenyl diphospho-N-acetyl-alpha-D-muramoyl-L-alanyl-D-glutamyl-meso-2,6-diaminopimeloyl-D-alanyl-D-alanine + UMP [RHEA:28386]
Member: undecaprenyldiphospho-muramoylpentapeptide beta-N-acetylglucosaminyltransferase (EC 2.4.1.227). Genes: murG (F933_01652, N9FQT6)
  di-trans,octa-cis-undecaprenyl diphospho-N-acetyl-alpha-D-muramoyl-L-alanyl-D-glutamyl-meso-2,6-diaminopimeloyl-D-alanyl-D-alanine + UDP-N-acetyl-alpha-D-glucosamine = di-trans,octa-cis-undecaprenyl diphospho-[N-acetyl-alpha-D-glucosaminyl-(1->4)]-N-acetyl-alpha-D-muramoyl-L-alanyl-D-glutamyl-meso-2,6-diaminopimeloyl-D-alanyl-D-alanine + UDP + H(+) [RHEA:31227]
Other members. Genes: F933_02524 (N9E579), murJ (F933_01874, N9E6S2), mrdA (F933_00014, N9EEK8), F933_00459 (N9FKU6), F933_02442 (N9FKV6), ftsI (F933_01511, N9FQ67), F933_00364 (N9FU23)
